UMP biosynthesis via salvage pathway in Janthinobacterium agaricidamnosum NBRC 102515 = DSM 9628

Class: Pyrimidine metabolism. Proteins placed by automatic annotation (unreviewed entries).

Sub-pathway: UMP from uracil
Step 1 of 1: uracil phosphoribosyltransferase (EC 2.4.2.9). Genes: upp (GJA_2261, W0V4U7)
  UMP + diphosphate = 5-phospho-alpha-D-ribose 1-diphosphate + uracil [RHEA:13017]

Sub-pathway: UMP from uridine
Step 1 of 1: uridine/cytidine kinase (EC 2.7.1.48). Genes: udk (GJA_1595, W0V082)
  uridine + ATP = UMP + ADP + H(+) [RHEA:16825]
  cytidine + ATP = CMP + ADP + H(+) [RHEA:24674]
